UDP-N-acetyl-alpha-D-glucosamine biosynthesis in Enterococcus aquimarinus

Class: Nucleotide-sugar biosynthesis. Proteins placed by automatic annotation (unreviewed entries).

Sub-pathway: UDP-N-acetyl-alpha-D-glucosamine from N-acetyl-alpha-D-glucosamine 1-phosphate
Step 1 of 1: UDP-N-acetylglucosamine diphosphorylase (EC 2.7.7.23); glucosamine-1-phosphate N-acetyltransferase (EC 2.3.1.157). Genes: glmU (RU93_GL001854, A0A1L8QTZ3)
  N-acetyl-alpha-D-glucosamine 1-phosphate + UTP + H(+) = UDP-N-acetyl-alpha-D-glucosamine + diphosphate [RHEA:13509]
  alpha-D-glucosamine 1-phosphate + acetyl-CoA = N-acetyl-alpha-D-glucosamine 1-phosphate + CoA + H(+) [RHEA:13725]
